A KEGG organism pathway
Organism: Neisseria sp. KEM232 (Prokaryotes > Bacteria > Betaproteobacteria > Neisseria)
Derived from the reference map by orthology, which does not show that the pathway is active here.

Reactions:
Succinate + Quinone => Fumarate + Hydroquinone. Quinone + Succinate <=> Hydroquinone + Fumarate (R02164, EC 1.3.5.1). Catalysed by succinate dehydrogenase flavoprotein subunit: sdhA (CGZ77_06515); succinate dehydrogenase iron-sulfur subunit: sdhB (CGZ77_06510); succinate dehydrogenase cytochrome b subunit: sdhC (CGZ77_06525); succinate dehydrogenase membrane anchor subunit: sdhD (CGZ77_06520).
Ubiquinone + NADH + H+ => Ubiquinol + NAD+. Ubiquinone + NADH + H+ + 4 H+ <=> Ubiquinol + NAD+ + 4 H+ (R11945, EC 7.1.1.2). Catalysed by NADH-quinone oxidoreductase subunit A: CGZ77_06090; NADH-quinone oxidoreductase subunit B: CGZ77_06095; NADH-quinone oxidoreductase subunit C: CGZ77_06100; NADH-quinone oxidoreductase subunit D: CGZ77_06105; NADH-quinone oxidoreductase subunit E: CGZ77_06110; NADH-quinone oxidoreductase subunit F: CGZ77_06125; NADH-quinone oxidoreductase subunit G: CGZ77_06130; NADH-quinone oxidoreductase subunit H: CGZ77_06135; NADH-quinone oxidoreductase subunit I: CGZ77_06145; NADH-quinone oxidoreductase subunit J: CGZ77_06160; NADH-quinone oxidoreductase subunit K: CGZ77_06165; NADH-quinone oxidoreductase subunit L: CGZ77_06175; NADH-quinone oxidoreductase subunit M: CGZ77_06190; NADH-quinone oxidoreductase subunit N: CGZ77_06195.

Other genes on the map:
petA (CGZ77_05530): ubiquinol-cytochrome c reductase iron-sulfur subunit [K00411; EC 7.1.1.8]
CGZ77_05525: cytochrome b [K00412]
CGZ77_05520: cytochrome c1 [K00413]
ccoN (CGZ77_11095): cytochrome-c oxidase, cbb3-type subunit I [K00404; EC 7.1.1.9]
ccoO (CGZ77_11090): cytochrome-c oxidase, cbb3-type subunit II [K00405]
CGZ77_11085: CcoQ/FixQ family Cbb3-type cytochrome c oxidase assembly chaperone [K00407]
ccoP (CGZ77_11080): cytochrome-c oxidase, cbb3-type subunit III [K00406]
CGZ77_01365: ATP synthase subunit alpha [K02111; EC 7.1.2.2, 7.2.2.1]
atpD (CGZ77_01355): ATP synthase subunit beta [K02112; EC 7.1.2.2, 7.2.2.1]
CGZ77_01360: F0F1 ATP synthase subunit gamma [K02115]
CGZ77_01370: F0F1 ATP synthase subunit delta [K02113]
CGZ77_01350: F0F1 ATP synthase subunit epsilon [K02114]
CGZ77_01385: F0F1 ATP synthase subunit A [K02108]
CGZ77_01375: F0F1 ATP synthase subunit B [K02109]
CGZ77_01380: F0F1 ATP synthase subunit C [K02110]
CGZ77_05575: inorganic pyrophosphatase [K01507; EC 3.6.1.1]
ppk1 (CGZ77_05750): RNA degradosome polyphosphate kinase [K00937; EC 2.7.4.1]
ppk2 (CGZ77_10470): polyphosphate kinase 2 [K22468; EC 2.7.4.34]
ppk2 (CGZ77_09205): polyphosphate kinase 2 [K22468; EC 2.7.4.34]

Name of this pathway: Oxidative phosphorylation - Neisseria sp. KEM232
KEGG pathway nek00190
Class: Metabolism > Energy metabolism

Modules complete in this genome:
Cytochrome c oxidase, cbb3-type (M00156)
NADH:quinone oxidoreductase, prokaryotes (M00144)
Succinate dehydrogenase, prokaryotes (M00149)
Cytochrome bc1 complex respiratory unit (M00151)
F-type ATPase, prokaryotes and chloroplasts (M00157)
